# Phenazine biosynthesis - Pseudonocardia broussonetiae
KEGG pathway pbro00405
Organism: Pseudonocardia broussonetiae (Prokaryotes > Bacteria > Actinomycetota > Pseudonocardia)
The steps and any description are KEGG's general ones. This genome's genes are matched to them by orthology.
Class: Metabolism > Biosynthesis of other secondary metabolites

Reactions:
(5S,6S)-6-Amino-5-hydroxycyclohexa-1,3-diene-1-carboxylate <=> (1R,6S)-6-Amino-5-oxocyclohex-2-ene-1-carboxylate (R09707, EC 5.3.3.17). Catalysed by trans-2,3-dihydro-3-hydroxyanthranilate isomerase: HOP40_03025.
Chorismate => Anthranilate. Chorismate + L-Glutamine <=> Anthranilate + Pyruvate + L-Glutamate (R00986, EC 4.1.3.27). Catalysed by anthranilate synthase component I: HOP40_30115.
